A KEGG organism pathway
Organism: Desulfobacula toluolica (Prokaryotes > Bacteria > Thermodesulfobacteriota > Desulfobacula)
Derived from the reference map by orthology, which does not show that the pathway is active here.

Reactions:
3-Oxo-OPC8-CoA => OPC6-CoA. OPC6-CoA + Acetyl-CoA <=> CoA + 3-Oxo-OPC8-CoA (R07891, EC 2.3.1.16). Catalysed by acetyl-CoA acyltransferase: fadA (TOL2_C01690).
3-Oxo-OPC6-CoA => OPC4-CoA. OPC4-CoA + Acetyl-CoA <=> CoA + 3-Oxo-OPC6-CoA (R07895, EC 2.3.1.16). Catalysed by acetyl-CoA acyltransferase: fadA.
3-Oxo-OPC4-CoA => (+)-7-Isojasmonic acid CoA. (+)-7-Isojasmonic acid CoA + Acetyl-CoA <=> CoA + 3-Oxo-OPC4-CoA (R07899, EC 2.3.1.16). Catalysed by acetyl-CoA acyltransferase: fadA.

Name of this pathway: alpha-Linolenic acid metabolism - Desulfobacula toluolica
KEGG pathway dto00592
Class: Metabolism > Lipid metabolism
